Gut microbiome atlas model msp_1245: Starch and sucrose metabolism
Organism: Parvimonas sp. KA00067 (metagenomic species pangenome msp_1245)
4 reactions.
The model file names no subsystems; reactions are grouped by the subsystem or pathway that their identifiers have in BiGG, VMH, KEGG or MetaCyc, so a group may be only a fragment of its pathway.

- H2O + Maltose -> 2 D-Glucose in the cytosol. alpha-D-Glucoside glucohydrolase (EC 3.2.1.20), no gene assigned.
- ATP + Glucose-1-phosphate <-> PPi + ADPglucose in the cytosol. ATP:alpha-D-glucose-1-phosphate adenyltransferase (EC 2.7.7.27), no gene assigned.
- CTP + Glucose-1-phosphate <-> PPi + CDP-glucose in the cytosol. CTP:D-glucose-1-phosphate cytidylyltransferase (EC 2.7.7.33), no gene assigned.
- beta-D-Glucose 1-phosphate <-> beta-D-Glucose 6-phosphate in the cytosol. beta-D-Glucose 1-phosphate 1,6-phosphomutase (EC 5.4.2.6), no gene assigned.